# Biosynthesis of unsaturated fatty acids - Pseudomonas lurida
KEGG pathway pfx01040
Organism: Pseudomonas lurida (Prokaryotes > Bacteria > other Gammaproteobacteria > Pseudomonas)
Projected from a reference pathway through KEGG orthologs, so not all of it need apply to this organism.
Class: Metabolism > Lipid metabolism

Reactions:
- Palmitoyl-CoA => Hexadecanoic acid. Palmitoyl-CoA + H2O <=> CoA + Hexadecanoic acid (R01274, EC 3.1.2.2, 3.1.2.20, 3.1.2.-). Catalysed by acyl-CoA thioesterase I: A7318_07520; acyl-CoA thioesterase II: A7318_24400; acyl-CoA thioesterase: A7318_26940.
- Stearoyl-CoA => Oleoyl-CoA. Stearoyl-CoA + 2 Ferrocytochrome b5 + Oxygen + 2 H+ <=> Oleoyl-CoA + 2 Ferricytochrome b5 + 2 H2O (R02222, EC 1.14.19.1). Catalysed by stearoyl-CoA desaturase (Delta-9 desaturase): A7318_00130.
- Palmitoyl-CoA => Palmitoleoyl-CoA. Palmitoyl-CoA + 2 Ferrocytochrome b5 + Oxygen + 2 H+ <=> Palmitoleoyl-CoA + 2 Ferricytochrome b5 + 2 H2O (R12173, EC 1.14.19.1). Catalysed by stearoyl-CoA desaturase (Delta-9 desaturase): A7318_00130.
